EMBL GEMs Halobacillus mangrovi KTB 131: Transport, Outer Membrane
Organism: Halobacillus mangrovi KTB 131
17 reactions and 1 gene.
The model file names no subsystems; reactions are grouped by the subsystem or pathway that their identifiers have in BiGG, VMH, KEGG or MetaCyc, so a group may be only a fragment of its pathway.

1. Ketogluconate transport via diffusion  extracellular to periplasm
   2-Dehydro-D-gluconate [extracellular space] ⇌ 2-Dehydro-D-gluconate [periplasm]

2. 3-methylbutanoic acid transport via diffusion (extracellular to periplasm)
   3-Methylbutanoic acid [extracellular space] ⇌ 3-Methylbutanoic acid [periplasm]
   Genes: WP_085029254.1

3. 4-hydroxybenzaldehyde transport via diffusion (extracellular to periplasm)
   4-Hydroxybenzaldehyde [extracellular space] ⇌ 4-Hydroxybenzaldehyde [periplasm]
   Genes: WP_085029254.1

4. 4-Hydroxybenzoate transport (extracellular)
   4-Hydroxybenzoate [extracellular space] ⇌ 4-Hydroxybenzoate [periplasm]
   Genes: WP_085029254.1

5. Adenosine transport via diffusion (extracellular to periplasm)
   Adenosine [extracellular space] ⇌ Adenosine [periplasm]

6. Butanol transport via diffusion (extracellular to periplasm)
   Butanol [extracellular space] ⇌ Butanol [periplasm]
   Genes: WP_085029254.1

7. Catechol transport via diffusion  extracellular to periplasm
   Catechol [extracellular space] ⇌ Catechol [periplasm]

8. Deoxyadenosine transport via diffusion (extracellular to periplasm)
   Deoxyadenosine [extracellular space] ⇌ Deoxyadenosine [periplasm]

9. Deoxycytidine transport via diffusion (extracellular to periplasm)
   Deoxycytidine [extracellular space] ⇌ Deoxycytidine [periplasm]

10. Deoxyuridine transport via diffusion (extracellular to periplasm)
   Deoxyuridine [extracellular space] ⇌ Deoxyuridine [periplasm]

11. Fe-enterobactin transport via ton system (extracellular)
   Fe-enterobactin [extracellular space] + H+ [periplasm] → H+ [cytosol] + Fe-enterobactin [periplasm]

12. Guanine transport via diffusion (extracellular to periplasm)
   Guanine [extracellular space] ⇌ Guanine [periplasm]
   Genes: WP_085029254.1

13. 4-hydroxyphenylacetate transport via diffusion (extracellular to periplasm)
   4-Hydroxyphenylacetate [extracellular space] ⇌ 4-Hydroxyphenylacetate [periplasm]

14. Oxalate:Formate antiporter (extracellular to periplasm)
   Oxalate [extracellular space] ⇌ Oxalate [periplasm]
   Genes: WP_085029254.1

15. Protoheme transport irreversible out via diffusion (periplasm to extracellular)
   Protoheme [periplasm] → Protoheme [extracellular space]

16. Toluene  outer membrane porin transport
   Toluene [extracellular space] ⇌ Toluene [periplasm]
   Genes: WP_085029254.1

17. Tetradecanoate transport via facilitated irreversible diffusion (extracellular to periplasm)
   Tetradecanoate (n-C14:0) [extracellular space] → Tetradecanoate (n-C14:0) [periplasm]